L-arginine biosynthesis in Flavisolibacter tropicus

Class: Amino-acid biosynthesis. Proteins placed by automatic annotation (unreviewed entries).

Sub-pathway: N(2)-acetyl-L-ornithine from L-glutamate
Step 2 of 4: acetylglutamate kinase (EC 2.7.2.8). Genes: argB (SY85_07035, A0A172TT66)
  N-acetyl-L-glutamate + ATP = N-acetyl-L-glutamyl 5-phosphate + ADP [RHEA:14629]
Step 3 of 4: N-acetyl-gamma-glutamyl-phosphate reductase (EC 1.2.1.38). Genes: argC (SY85_07050, A0A172TTT9)
  N-acetyl-L-glutamate 5-semialdehyde + phosphate + NADP(+) = N-acetyl-L-glutamyl 5-phosphate + NADPH + H(+) [RHEA:21588]

Sub-pathway: carbamoyl phosphate from bicarbonate
Step 1 of 1: carbamoyl-phosphate synthase (glutamine-hydrolyzing) (EC 6.3.5.5). Genes: carA (SY85_06940, A0A172U2G6)
  hydrogencarbonate + L-glutamine + 2 ATP + H2O = carbamoyl phosphate + L-glutamate + 2 ADP + phosphate + 2 H(+) [RHEA:18633]
  L-glutamine + H2O = L-glutamate + NH4(+) [RHEA:15889]

Sub-pathway: L-arginine from L-ornithine and carbamoyl phosphate
Step 3 of 3: argininosuccinate lyase (EC 4.3.2.1). Genes: argH (SY85_07025, A0A172TT69)
  2-(N(omega)-L-arginino)succinate = fumarate + L-arginine [RHEA:24020]

Not placed at a step:
Member: N-succinylornithine carbamoyltransferase (EC 2.1.3.11). Genes: argF' (SY85_07040, A0A172TTG9)
  N(2)-succinyl-L-ornithine + carbamoyl phosphate = N(2)-succinyl-L-citrulline + phosphate + H(+) [RHEA:25884]
Other members. Genes: SY85_07060 (A0A172TTH7)
